Pathway: O-Antigen nucleotide sugar biosynthesis - Caldicellulosiruptor kronotskyensis
KEGG pathway ckn00541
Organism: Caldicellulosiruptor kronotskyensis (Prokaryotes > Bacteria > other Bacillota > Caldicellulosiruptor)
Derived from the reference map by orthology, which does not show that the pathway is active here.
Class: Metabolism > Glycan biosynthesis and metabolism

GDP-L-Fuc biosynthesis, GDP-Man => GDP-L-Fuc (module M01016, complete in this genome):
1. GDP-mannose => GDP-4-dehydro-6-deoxy-D-mannose. GDP-mannose <=> GDP-4-dehydro-6-deoxy-D-mannose + H2O (R00888, EC 4.2.1.47). Catalysed by GDPmannose 4,6-dehydratase: Calkro_0362.
2. GDP-4-dehydro-6-deoxy-D-mannose => GDP-L-fucose. GDP-L-fucose + NADP+ <=> GDP-4-dehydro-6-deoxy-D-mannose + NADPH + H+ (R05692, EC 1.1.1.271). Catalysed by GDP-L-fucose synthase: Calkro_0363.

UDP-ManNAc3NAcA biosynthesis, UDP-GlcNAc => UDP-ManNAc3NAcA (module M01035, partly present):
1. UDP-N-acetyl-alpha-D-glucosamine => UDP-N-acetyl-2-amino-2-deoxy-D-glucuronate. UDP-N-acetyl-alpha-D-glucosamine + 2 NAD+ + H2O <=> UDP-N-acetyl-2-amino-2-deoxy-D-glucuronate + 2 NADH + 2 H+ (R00421, EC 1.1.1.136). Catalysed by UDP-N-acetyl-D-glucosamine dehydrogenase: Calkro_1462, Calkro_0896.
2. UDP-N-acetyl-2-amino-2-deoxy-D-glucuronate => UDP-2-acetamido-2-deoxy-alpha-D-ribo-hex-3-uluronate. UDP-N-acetyl-2-amino-2-deoxy-D-glucuronate + NAD+ <=> UDP-2-acetamido-2-deoxy-alpha-D-ribo-hex-3-uluronate + NADH + H+ (R10140, EC 1.1.1.335). Catalysed by UDP-N-acetyl-2-amino-2-deoxyglucuronate dehydrogenase: Calkro_0219, Calkro_1461.
3. UDP-2-acetamido-2-deoxy-alpha-D-ribo-hex-3-uluronate => UDP-2-acetamido-3-amino-2,3-dideoxy-alpha-D-glucuronate. Reaction R10141. No gene is listed for this step.
4. UDP-2-acetamido-3-amino-2,3-dideoxy-alpha-D-glucuronate => UDP-2,3-diacetamido-2,3-dideoxy-alpha-D-glucuronate. Acetyl-CoA + UDP-2-acetamido-3-amino-2,3-dideoxy-alpha-D-glucuronate <=> CoA + UDP-2,3-diacetamido-2,3-dideoxy-alpha-D-glucuronate (R10100, EC 2.3.1.201). Catalysed by UDP-2-acetamido-3-amino-2,3-dideoxy-glucuronate N-acetyltransferase: Calkro_1460.
5. UDP-2,3-diacetamido-2,3-dideoxy-alpha-D-glucuronate => UDP-2,3-diacetamido-2,3-dideoxy-alpha-D-mannuronate. Reaction R09600. No gene is listed for this step.

CDP-Abe biosynthesis, Glc-1P => CDP-Abe (module M01030, partly present):
1. D-Glucose 1-phosphate <=> CDP-glucose. CTP + D-Glucose 1-phosphate <=> Diphosphate + CDP-glucose (R00956, EC 2.7.7.33). Catalysed by glucose-1-phosphate cytidylyltransferase: Calkro_1059.
2. CDP-glucose => CDP-4-dehydro-6-deoxy-D-glucose. CDP-glucose <=> CDP-4-dehydro-6-deoxy-D-glucose + H2O (R02426, EC 4.2.1.45). Catalysed by CDP-glucose 4,6-dehydratase: Calkro_1060.
3. CDP-4-dehydro-6-deoxy-D-glucose => CDP-4-dehydro-3,6-dideoxy-D-glucose. Reaction R03391 or R03392. No gene is listed for this step.
4. CDP-4-dehydro-3,6-dideoxy-D-glucose => CDP-abequose. Reaction R08711. No gene is listed for this step.

Further reactions:
  dTDP-4-oxo-6-deoxy-D-glucose <=> dTDP-4-dehydro-beta-L-rhamnose (R06514, EC 5.1.3.13). Catalysed by dTDP-4-dehydrorhamnose 3,5-epimerase: Calkro_1062.
  UDP-N-acetyl-alpha-D-glucosamine <=> UDP-N-acetyl-D-mannosamine (R00420, EC 5.1.3.14). Catalysed by UDP-N-acetylglucosamine 2-epimerase (non-hydrolysing): Calkro_0746.
  D-Mannose 1-phosphate <=> GDP-mannose. GTP + D-Mannose 1-phosphate <=> Diphosphate + GDP-mannose (R00885, EC 2.7.7.13). Catalysed by mannose-1-phosphate guanylyltransferase: Calkro_1239, Calkro_2240.
  D-Glucose 1-phosphate <=> UDP-glucose. UTP + D-Glucose 1-phosphate <=> Diphosphate + UDP-glucose (R00289, EC 2.7.7.9). Catalysed by UTP--glucose-1-phosphate uridylyltransferase: Calkro_1545.
  N-Acetyl-alpha-D-glucosamine 1-phosphate => UDP-N-acetyl-alpha-D-glucosamine. UTP + N-Acetyl-alpha-D-glucosamine 1-phosphate <=> Diphosphate + UDP-N-acetyl-alpha-D-glucosamine (R00416, EC 2.7.7.23). Catalysed by bifunctional UDP-N-acetylglucosamine pyrophosphorylase / glucosamine-1-phosphate N-acetyltransferase: Calkro_1991.

Other genes on the map:
  Calkro_1548: NAD-dependent epimerase/dehydratase [K01784; EC 5.1.3.2]
  Calkro_1733: UDP-glucose 4-epimerase [K01784; EC 5.1.3.2]
  Calkro_0049: UDP-galactopyranose mutase [K01854; EC 5.4.99.9]

Modules complete in this genome:
  GDP-L-Fuc biosynthesis, GDP-Man => GDP-L-Fuc (M01016)
